MapMan bin: Nucleotide metabolism > purines > ribonucleotide (RN) anabolism > adenylosuccinate lyase (PUR8)
Species: Lotus japonicus
Database: MapMan bin assignment (MapMan store resource 543)
Identifier: 6.1.1.8
Parent bin: Nucleotide metabolism > purines > ribonucleotide (RN) anabolism

Genes assigned to this bin (1):
- lotjagi1g1v0081500
